MapMan bin: DNA damage response > nucleotide excision repair (NER) > global genome nucleotide excision repair (GG-NER) > UV-damaged DNA-binding protein (UV-DDB) heterodimer > ubiquitination complex adapter component DDB1
Species: Setaria viridis
Database: MapMan bin assignment (PLAZA 5.0)
Identifier: 14.6.1.3.1
Parent bin: DNA damage response > nucleotide excision repair (NER) > global genome nucleotide excision repair (GG-NER) > UV-damaged DNA-binding protein (UV-DDB) heterodimer

Genes assigned to this bin (1):
- LOC117848956 (DNA damage-binding protein 1)
